Multi-process regulation > PEB protein-dependent signalling > regulatory protein (PEBP)
Panicum hallii, MapMan bin assignment (PLAZA 5.0)

Identifier: 27.8.1
Parent bin: Multi-process regulation > PEB protein-dependent signalling

Genes assigned to this bin (21):
Pahal.4G114400 Pahal.2G329400 Pahal.1G254100 Pahal.5G446600 Pahal.3G212000 Pahal.7G118900 Pahal.5G513700 Pahal.4G320100 Pahal.8G128100 Pahal.7G138900 Pahal.4G243700 Pahal.3G028500 Pahal.1G296100 Pahal.3G063000 Pahal.5G521000 Pahal.8G039400 Pahal.7G198700 Pahal.4G268900 Pahal.1G098200 Pahal.4G268800 Pahal.5G160000
